EMBL GEMs Thermodesulfobacterium commune DSM 2178: Folate Metabolism
Organism: Thermodesulfobacterium commune DSM 2178
8 reactions and 5 genes.
The model file names no subsystems; reactions are grouped by the subsystem or pathway that their identifiers have in BiGG, VMH, KEGG or MetaCyc, so a group may be only a fragment of its pathway.

reaction | equation | compartment | EC | gene rule | PMID
Dihydrofolate reductase | 7,8-Dihydrofolate + NADP+ <=> NADPH + Folate | cytosol | - | - | -
Formate-tetrahydrofolate ligase | ATP + Formate + 5,6,7,8-Tetrahydrofolate => 10-Formyltetrahydrofolate + ADP + Phosphate | cytosol | 6.3.4.3 | WP_038060485.1 | -
Methenyltetrahydrofolate cyclohydrolase | H2O + 5,10-Methenyltetrahydrofolate <=> 10-Formyltetrahydrofolate + H+ | cytosol | 3.5.4.9 | WP_038060483.1 or WP_038060485.1 | -
Glycolaldehyde dehydrogenase | Glycolaldehyde + H2O + NAD+ => Glycolate + 2 H+ + NADH | cytosol | 1.2.1.21 | - | -
2-amino-4-hydroxy-6-hydroxymethyldihydropteridine diphosphokinase | ATP + 2 Amino 4 hydroxy 6 hydroxymethyl 7 8 dihydropteridine => AMP + H+ + 2 Amino 4 hydroxy 6 hydroxymethyl 7 8 dihydropteridine diphosphate | cytosol | - | WP_051754569.1 | -
Dihydropteroate synthase | 4-Aminobenzoate + 2 Amino 4 hydroxy 6 hydroxymethyl 7 8 dihydropteridine diphosphate => Dihydropteroate + Diphosphate | cytosol | 2.5.1.15 | WP_038061209.1 | -
Methylenetetrahydrofolate dehydrogenase (NADP) | 5,10-Methylenetetrahydrofolate + NADP+ <=> 5,10-Methenyltetrahydrofolate + NADPH | cytosol | 1.5.1.5 | WP_038060483.1 or WP_038060485.1 | -
5 10 methylenetetrahydrofolatereductase  NADPH | 2 H+ + 5,10-Methylenetetrahydrofolate + NADPH => 5-Methyltetrahydrofolate + NADP+ | cytosol | 1.5.1.20 | WP_081856504.1 | -